Organism: Homo sapiens
Evidence: text mining, prediction, high-throughput screens or automatic expansion of pathway diagrams; not curated as such by hand

Text-mined or predicted regulation:
PDX1 (Pancreas/duodenum homeobox protein 1) induces transcription of [this gene product] [ExTRI, PAZAR, DoRothEA confidence D; PMID 15862113, 21395400, 22150363, 7575438, 11544200]
HNF1A (Hepatocyte nuclear factor 1-alpha) regulates transcription of [this gene product] [PAZAR, DoRothEA confidence D; PMID 11544200, 15933209]
NEUROD1 (Neurogenic differentiation factor 1) induces transcription of [this gene product] [ExTRI; PMID 15862113, 21781967]
STAT5A (Signal transducer and activator of transcription 5A) induces transcription of [this gene product] [ExTRI; PMID 11415999, 8776725]
CREB1 (Cyclic AMP-responsive element-binding protein 1) regulates transcription of [this gene product] [PAZAR, DoRothEA confidence D; PMID 11544200]
MAFA (Transcription factor MafA) induces transcription of [this gene product] [ExTRI; PMID 22403172]
NKX2-1 (Homeobox protein Nkx-2.1) induces transcription of [this gene product] [ExTRI; PMID 22155656]
PAX6 (Paired box protein Pax-6) induces transcription of [this gene product] [ExTRI; PMID 22403172]
STAT5B (Signal transducer and activator of transcription 5B) induces transcription of [this gene product] [ExTRI; PMID 17003334]
TBP (TATA-box-binding protein) regulates transcription of [this gene product] [PAZAR, DoRothEA confidence D; PMID 11544200]
TCF3 (Transcription factor E2-alpha) induces transcription of [this gene product] [ExTRI; PMID 15862113]
Transcription factors without a cited paper, each regulates transcription of [this gene product]: CTCF, EGR1 [PAZAR, DoRothEA confidence D]

Intercellular roles and location: ecm, ligand, secreted

Target: INS-IGF2
Identifier: F8WCM5
Protein name: Insulin, isoform 2